GDP-L-fucose biosynthesis via de novo pathway in Leptolinea tardivitalis

Class: Nucleotide-sugar biosynthesis. Proteins placed by automatic annotation (unreviewed entries).

Sub-pathway: GDP-L-fucose from GDP-alpha-D-mannose
Step 2 of 2: GDP-L-fucose synthase (EC 1.1.1.271). Genes: fcl (ADM99_09080, A0A0N8GL64)
  GDP-beta-L-fucose + NADP(+) = GDP-4-dehydro-alpha-D-rhamnose + NADPH + H(+) [RHEA:18885]
